Organism: Durio zibethinus
Source: MapMan bin assignment (PLAZA 5.0)

Genes assigned to this bin (2):
- Duzib133G0582
- Duzib138G0591

MapMan bin: Protein homeostasis > ubiquitin-proteasome system > ubiquitin-fold protein conjugation > ubiquitin conjugation (ubiquitylation) > ubiquitin-ligase E3 activities > U-Box E3 ligase activities > bifunctional co-chaperone and E3 ubiquitin ligase (CHIP)
Identifier: 19.2.2.1.4.2.3
Parent bin: Protein homeostasis > ubiquitin-proteasome system > ubiquitin-fold protein conjugation > ubiquitin conjugation (ubiquitylation) > ubiquitin-ligase E3 activities > U-Box E3 ligase activities
